Organism: Kitasatospora xanthocidica. Proteins placed by automatic annotation (unreviewed entries).

Member: 6-carboxytetrahydropterin synthase (EC 4.1.2.50). Genes: DR950_33750 (A0A373A1W3), DR950_05510 (A0A373A3E9), DR950_07105 (A0A373A3M8)
  7,8-dihydroneopterin 3'-triphosphate + H2O = 6-carboxy-5,6,7,8-tetrahydropterin + triphosphate + acetaldehyde + 2 H(+) [RHEA:27966]
Member: 7-carboxy-7-deazaguanine synthase (EC 4.3.99.3). Genes: queE (DR950_07050, A0A372ZNV4), queE (DR950_33755, A0A373A309), queE (DR950_05515, A0A373A528)
  6-carboxy-5,6,7,8-tetrahydropterin + H(+) = 7-carboxy-7-carbaguanine + NH4(+) [RHEA:27974]
Member: 7-cyano-7-deazaguanine synthase (EC 6.3.4.20). Genes: queC (DR950_05505, A0A373A5D3)
  7-carboxy-7-carbaguanine + NH4(+) + 2 ATP = 7-cyano-7-carbaguanine + 2 AMP + 2 diphosphate + 2 H(+) [RHEA:27982]

Pathway: 7-cyano-7-deazaguanine biosynthesis (purine metabolism) in Kitasatospora xanthocidica.
